# Glycerophospholipid metabolism - Paenibacillus thiaminolyticus
KEGG pathway pthi00564
Organism: Paenibacillus thiaminolyticus (Prokaryotes > Bacteria > Bacilli > Paenibacillus)
Genes are placed on KEGG's reference pathway by orthology. The organism may not use every step.
Only part of this genome's gene assignments is listed here.
Class: Metabolism > Lipid metabolism

[Phosphatidylethanolamine (PE) biosynthesis, PA => PS => PE (module M00093, complete in this genome)]
Step 1: Phosphatidate => CDP-diacylglycerol. CTP + Phosphatidate <=> Diphosphate + CDP-diacylglycerol (R01799, EC 2.7.7.41). Catalysed by phosphatidate cytidylyltransferase: NDS46_10880.
Step 2: CDP-diacylglycerol => Phosphatidylserine. CDP-diacylglycerol + L-Serine <=> CMP + Phosphatidylserine (R01800, EC 2.7.8.8). Catalysed by CDP-diacylglycerol---serine O-phosphatidyltransferase: pssA (NDS46_26805).
Step 3: Phosphatidylserine => Phosphatidylethanolamine. Phosphatidylserine <=> Phosphatidylethanolamine + CO2 (R02055, EC 4.1.1.65). Catalysed by phosphatidylserine decarboxylase: asd (NDS46_07185).

[Further reactions]
- 1,2-Diacyl-sn-glycerol => Phosphatidate. ATP + 1,2-Diacyl-sn-glycerol <=> ADP + Phosphatidate (R02240, EC 2.7.1.107). Catalysed by diacylglycerol kinase (ATP): NDS46_04270.
- sn-Glycero-3-phosphocholine => sn-Glycerol 3-phosphate + Choline. sn-Glycero-3-phosphocholine + H2O <=> Choline + sn-Glycerol 3-phosphate (R01030, EC 3.1.4.46). Catalysed by glycerophosphoryl diester phosphodiesterase: NDS46_01820, NDS46_09060, NDS46_24025.
- sn-Glycerol 3-phosphate <=> Glycerone phosphate. sn-Glycerol 3-phosphate + NAD+ <=> Glycerone phosphate + NADH + H+ (R00842, EC 1.1.1.94). Catalysed by glycerol-3-phosphate dehydrogenase (NAD(P)+): NDS46_17910.
- 1-Acyl-sn-glycerol 3-phosphate => Phosphatidate. Phosphatidate + CoA <=> 1-Acyl-sn-glycerol 3-phosphate + Acyl-CoA (R02241, EC 2.3.1.51). Catalysed by 1-acyl-sn-glycerol-3-phosphate acyltransferase: NDS46_17940.
- sn-Glycerol 3-phosphate <=> Glycerone phosphate. sn-Glycerol 3-phosphate + NADP+ <=> Glycerone phosphate + NADPH + H+ (R00844, EC 1.1.1.94). Catalysed by glycerol-3-phosphate dehydrogenase (NAD(P)+): NDS46_17910.
- sn-Glycerol 3-phosphate <=> Glycerone phosphate. sn-Glycerol 3-phosphate + FAD <=> Glycerone phosphate + FADH2 (R00848, EC 1.1.5.3). Catalysed by glycerol-3-phosphate dehydrogenase: NDS46_28635.
- sn-Glycerol 3-phosphate => 1-Acyl-sn-glycerol 3-phosphate. Acyl phosphate + sn-Glycerol 3-phosphate <=> 1-Acyl-sn-glycerol 3-phosphate + Orthophosphate (R12241, EC 2.3.1.275). Catalysed by acyl phosphate:glycerol-3-phosphate acyltransferase: plsY (NDS46_17915).
- Ethanolamine <=> Acetaldehyde. Ethanolamine <=> Acetaldehyde + Ammonia (R00749, EC 4.3.1.7). Catalysed by ethanolamine ammonia-lyase large subunit: NDS46_24750; ethanolamine ammonia-lyase small subunit: eutC (NDS46_24745); ethanolamine utilization protein EutA: eutA (NDS46_24755).
- sn-Glycero-3-phosphoethanolamine => Ethanolamine + sn-Glycerol 3-phosphate. sn-Glycero-3-phosphoethanolamine + H2O <=> Ethanolamine + sn-Glycerol 3-phosphate (R01470, EC 3.1.4.46). Catalysed by glycerophosphoryl diester phosphodiesterase: NDS46_01820, NDS46_09060, NDS46_24025.
- CDP-diacylglycerol => Phosphatidylglycerophosphate. CDP-diacylglycerol + sn-Glycerol 3-phosphate <=> CMP + Phosphatidylglycerophosphate (R01801, EC 2.7.8.5). Catalysed by CDP-diacylglycerol---glycerol-3-phosphate 3-phosphatidyltransferase: pgsA (NDS46_11070).
- CDP-diacylglycerol + Phosphatidylglycerol => Cardiolipin. Phosphatidylglycerol + CDP-diacylglycerol <=> Cardiolipin + CMP (R02030, EC 2.7.8.41). Catalysed by cardiolipin synthase (CMP-forming): NDS46_27505.
- Phosphatidylglycerol => Cardiolipin. 2 Phosphatidylglycerol <=> Cardiolipin + Glycerol (R07390, EC 2.7.8.-). Catalysed by cardiolipin synthase A/B: cls (NDS46_24985), cls (NDS46_27795).

[Modules complete in this genome]
- Phosphatidylethanolamine (PE) biosynthesis, PA => PS => PE (M00093)
